Terpenoid backbone biosynthesis - Malus domestica (apple)
KEGG pathway mdm00900
Organism: Malus domestica (apple) (Eukaryotes > Plants > Eudicots > Rose family)
Genes are placed on KEGG's reference pathway by orthology. The organism may not use every step.
Class: Metabolism > Metabolism of terpenoids and polyketides

## C10-C20 isoprenoid biosynthesis, plants (module M00366, complete in this genome)
1) Dimethylallyl diphosphate + Isopentenyl diphosphate => Geranyl diphosphate. Dimethylallyl diphosphate + Isopentenyl diphosphate <=> Diphosphate + Geranyl diphosphate (R01658, EC 2.5.1.1). Catalysed by farnesyl diphosphate synthase: 103407600, 103434399, FPPS (103446828), 103447197; geranylgeranyl diphosphate synthase, type II: 103412119, 103418313, 103426193, 103444350, 103445233; geranyl diphosphate synthase: 103435019, 103435174, 103435197.
2) Geranyl diphosphate + Isopentenyl diphosphate => trans,trans-Farnesyl diphosphate. Geranyl diphosphate + Isopentenyl diphosphate <=> Diphosphate + trans,trans-Farnesyl diphosphate (R02003, EC 2.5.1.10). Catalysed by farnesyl diphosphate synthase: 103407600, 103434399, FPPS, 103447197; geranylgeranyl diphosphate synthase, type II: 103412119, 103418313, 103426193, 103444350, 103445233.
3) trans,trans-Farnesyl diphosphate + Isopentenyl diphosphate => Geranylgeranyl diphosphate. trans,trans-Farnesyl diphosphate + Isopentenyl diphosphate <=> Diphosphate + Geranylgeranyl diphosphate (R02061, EC 2.5.1.29). Catalysed by geranylgeranyl diphosphate synthase, type II: 103412119, 103418313, 103426193, 103444350, 103445233.

## Further reactions
* Acetyl-CoA <=> Acetoacetyl-CoA. 2 Acetyl-CoA <=> CoA + Acetoacetyl-CoA (R00238, EC 2.3.1.9). Catalysed by acetyl-CoA C-acetyltransferase: 103405049, 103429192, 103446821.
* Isopentenyl phosphate => Isopentenyl diphosphate. ATP + Isopentenyl phosphate <=> ADP + Isopentenyl diphosphate (R10093, EC 2.7.4.26). Catalysed by isopentenyl phosphate kinase: 103423801.
* 2-C-Methyl-D-erythritol 4-phosphate => 4-(Cytidine 5'-diphospho)-2-C-methyl-D-erythritol. 2-C-Methyl-D-erythritol 4-phosphate + CTP <=> 4-(Cytidine 5'-diphospho)-2-C-methyl-D-erythritol + Diphosphate (R05633, EC 2.7.7.60). Catalysed by 2-C-methyl-D-erythritol 4-phosphate cytidylyltransferase: 103402516.
* 4-(Cytidine 5'-diphospho)-2-C-methyl-D-erythritol => 2-Phospho-4-(cytidine 5'-diphospho)-2-C-methyl-D-erythritol. 4-(Cytidine 5'-diphospho)-2-C-methyl-D-erythritol + ATP <=> 2-Phospho-4-(cytidine 5'-diphospho)-2-C-methyl-D-erythritol + ADP (R05634, EC 2.7.1.148). Catalysed by 4-diphosphocytidyl-2-C-methyl-D-erythritol kinase: 103426090.
* 2-Phospho-4-(cytidine 5'-diphospho)-2-C-methyl-D-erythritol => 2-C-Methyl-D-erythritol 2,4-cyclodiphosphate. 2-Phospho-4-(cytidine 5'-diphospho)-2-C-methyl-D-erythritol <=> 2-C-Methyl-D-erythritol 2,4-cyclodiphosphate + CMP (R05637, EC 4.6.1.12). Catalysed by 2-C-methyl-D-erythritol 2,4-cyclodiphosphate synthase: 103426369.
* Dimethylallyl diphosphate => Isoprene. Dimethylallyl diphosphate <=> Isoprene + Diphosphate (R08199, EC 4.2.3.27). Catalysed by isoprene synthase: 114822748.
* Geranyl diphosphate => all-trans-Nonaprenyl diphosphate. Geranyl diphosphate + 7 Isopentenyl diphosphate <=> all-trans-Nonaprenyl diphosphate + 7 Diphosphate (R09250, EC 2.5.1.84). Catalysed by all-trans-nonaprenyl-diphosphate synthase: 103427372, 103448906.
* trans,trans-Farnesyl diphosphate => ditrans,polycis-Polyprenyl diphosphate. trans,trans-Farnesyl diphosphate + n Isopentenyl diphosphate <=> ditrans,polycis-Polyprenyl diphosphate + n Diphosphate (R05556, EC 2.5.1.87). Catalysed by ditrans,polycis-polyprenyl diphosphate synthase: 103400423, 103418805, 103418815, 103431546, 103432740, 103449834.
* trans,trans-Farnesyl diphosphate => S-Farnesyl protein. trans,trans-Farnesyl diphosphate + Protein-cysteine <=> S-Farnesyl protein + Diphosphate (R09844, EC 2.5.1.58). Catalysed by protein farnesyltransferase subunit beta: 103404346, 103429024; protein farnesyltransferase/geranylgeranyltransferase type-1 subunit alpha: 103432715.
* S-Farnesyl protein => Protein C-terminal S-farnesyl-L-cysteine. S-Farnesyl protein + H2O <=> Protein C-terminal S-farnesyl-L-cysteine + Peptide (R09845, EC 3.4.24.84). Catalysed by STE24 endopeptidase: 103409069; intramembrane prenyl-peptidase: 103427532, 103449451.
* Protein C-terminal S-farnesyl-L-cysteine => Protein C-terminal S-farnesyl-L-cysteine methyl ester. S-Adenosyl-L-methionine + Protein C-terminal S-farnesyl-L-cysteine <=> S-Adenosyl-L-homocysteine + Protein C-terminal S-farnesyl-L-cysteine methyl ester (R04496, EC 2.1.1.100). Catalysed by protein-S-isoprenylcysteine O-methyltransferase: 103403394.
* Protein C-terminal S-farnesyl-L-cysteine methyl ester => Protein C-terminal S-farnesyl-L-cysteine. Protein C-terminal S-farnesyl-L-cysteine + Methanol <=> Protein C-terminal S-farnesyl-L-cysteine methyl ester + H2O (R09846, EC 3.1.1.-). Catalysed by prenylcysteine alpha-carboxyl methylesterase: 103402743, 103442493.
* Farnesylcysteine => 2-trans,6-trans-Farnesal. Farnesylcysteine + Oxygen + H2O <=> 2-trans,6-trans-Farnesal + L-Cysteine + Hydrogen peroxide (R09562, EC 1.8.3.5, 1.8.3.6). Catalysed by prenylcysteine oxidase / farnesylcysteine lyase: 103400276.
* (2E,6E)-Farnesol <=> 2-trans,6-trans-Farnesal. (2E,6E)-Farnesol + NAD+ <=> 2-trans,6-trans-Farnesal + NADH + H+ (R10412, EC 1.1.1.354). Catalysed by NAD+-dependent farnesol dehydrogenase: 103428773.
* Geranylgeranyl diphosphate => all-trans-Nonaprenyl diphosphate. Geranylgeranyl diphosphate + 5 Isopentenyl diphosphate <=> all-trans-Nonaprenyl diphosphate + 5 Diphosphate (R09251, EC 2.5.1.85). Catalysed by all-trans-nonaprenyl-diphosphate synthase: 103427372, 103448906.

## Modules complete in this genome
* C10-C20 isoprenoid biosynthesis, plants (M00366)
* C5 isoprenoid biosynthesis, mevalonate pathway (M00095)
* C5 isoprenoid biosynthesis, non-mevalonate pathway (M00096)
